MapMan bin: Carbohydrate metabolism > fermentation > lactic acid fermentation > L-lactate dehydrogenase
Species: Triticum aestivum
Database: MapMan bin assignment (PLAZA 5.0)
Identifier: 3.11.2.1
Parent bin: Carbohydrate metabolism > fermentation > lactic acid fermentation

Genes assigned to this bin (11):
LOC123131987, LOC123048534, LOC123143567, LOC123155811, LOC123155643, LOC123133190, LOC123040414, LOC123184546, TraesCS7A03G1011200, LOC123163946, TraesCS7A03G1011600
